Organism: Brachypodium distachyon
Source: MapMan bin assignment (PLAZA 5.0)

Genes assigned to this bin (1):
- LOC100839279 (probable GDP-L-fucose synthase 1)

MapMan bin: Carbohydrate metabolism > nucleotide sugar biosynthesis > GDP-L-fucose biosynthesis > de novo biosynthesis > GDP-L-fucose synthase
Identifier: 3.13.2.1.2
Parent bin: Carbohydrate metabolism > nucleotide sugar biosynthesis > GDP-L-fucose biosynthesis > de novo biosynthesis
